# Pyrimidine metabolism - Magnetovirga frankeli
KEGG pathway mfra00240
Organism: Magnetovirga frankeli (Prokaryotes > Bacteria > other Gammaproteobacteria > Magnetovirga)
Derived from the reference map by orthology, which does not show that the pathway is active here.
Only part of this genome's gene assignments is listed here.
Class: Metabolism > Nucleotide metabolism

## Reactions
- L-Glutamine => Carbamoyl phosphate. 2 ATP + L-Glutamine + HCO3- + H2O <=> 2 ADP + Orthophosphate + L-Glutamate + Carbamoyl phosphate (R00575, EC 6.3.5.5). Catalysed by carbamoyl-phosphate synthase large subunit: carB (D5125_01515); carbamoyl-phosphate synthase small subunit: carA (D5125_01520).
- Orotate + 5-Phospho-alpha-D-ribose 1-diphosphate <=> Orotidine 5'-phosphate. Orotidine 5'-phosphate + Diphosphate <=> Orotate + 5-Phospho-alpha-D-ribose 1-diphosphate (R01870, EC 2.4.2.10). Catalysed by orotate phosphoribosyltransferase: pyrE (D5125_03245).
- Orotidine 5'-phosphate => UMP. Orotidine 5'-phosphate <=> UMP + CO2 (R00965, EC 4.1.1.23). Catalysed by orotidine-5'-phosphate decarboxylase: pyrF (D5125_12560).
- dUTP => dUMP. dUTP + H2O <=> dUMP + Diphosphate (R02100, EC 3.6.1.23). Catalysed by dUTP diphosphatase: dut (D5125_03230).
- dUMP => dTMP. dUMP + 5,10-Methylenetetrahydrofolate <=> Dihydrofolate + dTMP (R02101, EC 2.1.1.45). Catalysed by thymidylate synthase: D5125_08225.
- UMP <=> UDP. ATP + UMP <=> ADP + UDP (R00158, EC 2.7.4.22). Catalysed by uridylate kinase: pyrH (D5125_06045).
- Uracil => UMP. UMP + Diphosphate <=> Uracil + 5-Phospho-alpha-D-ribose 1-diphosphate (R00966, EC 2.4.2.9). Catalysed by pyrimidine operon attenuation protein / uracil phosphoribosyltransferase: pyrR (D5125_11905).
- UMP => Uridine. UMP + H2O <=> Uridine + Orthophosphate (R00963, EC 3.1.3.5). Catalysed by 5'/3'-nucleotidase: surE (D5125_12375).
- dUMP => Deoxyuridine. dUMP + H2O <=> Deoxyuridine + Orthophosphate (R02102, EC 3.1.3.5). Catalysed by 5'/3'-nucleotidase: surE.
- dTMP => Thymidine. dTMP + H2O <=> Thymidine + Orthophosphate (R01569, EC 3.1.3.5). Catalysed by 5'/3'-nucleotidase: surE.
- dTTP => dTMP. dTTP + H2O <=> dTMP + Diphosphate (R11323, EC 3.6.1.-). Catalysed by nucleoside triphosphate pyrophosphatase: maf (D5125_02300).
- UTP => UMP. UTP + H2O <=> UMP + Diphosphate (R00662, EC 3.6.1.-). Catalysed by nucleoside triphosphate pyrophosphatase: maf.
- CTP => CMP. CTP + H2O <=> CMP + Diphosphate (R00515, EC 3.6.1.-). Catalysed by nucleoside triphosphate pyrophosphatase: maf.
- CMP => Cytidine. CMP + H2O <=> Cytidine + Orthophosphate (R00511, EC 3.1.3.5). Catalysed by 5'/3'-nucleotidase: surE.
- dCMP => Deoxycytidine. dCMP + H2O <=> Deoxycytidine + Orthophosphate (R01664, EC 3.1.3.5). Catalysed by 5'/3'-nucleotidase: surE.
- 3'-UMP => Uridine. 3'-UMP + H2O <=> Uridine + Orthophosphate (R01877, EC 3.1.3.6). Catalysed by 5'/3'-nucleotidase: surE.
- 3'-CMP => Cytidine. 3'-CMP + H2O <=> Cytidine + Orthophosphate (R02370, EC 3.1.3.6). Catalysed by 5'/3'-nucleotidase: surE.
